Chlorophyll biosynthesis in Roseovarius faecimaris

Class: Porphyrin-containing compound metabolism. Proteins placed by automatic annotation (unreviewed entries).

Member: magnesium-protoporphyrin IX monomethyl ester (oxidative) cyclase (EC 1.14.13.81). Genes: acsF (EI983_05500, A0A6I6IPL7)
  Mg-protoporphyrin IX 13-monomethyl ester + 3 NADPH + 3 O2 + 2 H(+) = 3,8-divinyl protochlorophyllide a + 3 NADP(+) + 5 H2O [RHEA:33235]
